Organism: Rickettsiales endosymbiont of Stachyamoeba lipophora RICK01, genome GCF_003932735.1 (Alphaproteobacteria); 6 of 9 orthologous groups of one pathway present.

- FolE, GTP cyclohydrolase I (COG0302; EC 3.5.4.16): EF513_RS02055 (WP_125215755.1, 190 aa)
- FolB, Dihydroneopterin aldolase (COG1539; EC 4.1.2.25): EF513_RS06600 (WP_125216607.1, 124 aa)
- FolK, 7,8-dihydro-6-hydroxymethylpterin-pyrophosphokinase (COG0801; EC 2.7.6.3): EF513_RS06595 (WP_125216606.1, 144 aa)
- FolP, Dihydropteroate synthase (COG0294; EC 2.5.1.15): EF513_RS06590 (WP_125216605.1, 264 aa)
- FolC, Folylpolyglutamate synthase/Dihydrofolate synthase (COG0285; EC 6.3.2.12;EC 6.3.2.17): EF513_RS01480 (WP_125215647.1, 431 aa)
- FolA, Dihydrofolate reductase (COG0262; EC 1.5.1.3): EF513_RS07515 (WP_125216781.1, 176 aa)
Not found in this genome: FolE2 (COG1469), NIF3 (COG0327), PhoA (COG1785)

Pathway or system: Folate biosynthesis.
